# Lysine biosynthesis - Cyanobacterium endosymbiont of Rhopalodia gibberula
KEGG pathway cer00300
Organism: Cyanobacterium endosymbiont of Rhopalodia gibberula (Prokaryotes > Bacteria > Cyanobacteriota > unclassified Cyanobacteria)
The steps and any description are KEGG's general ones. This genome's genes are matched to them by orthology.
Class: Metabolism > Amino acid metabolism

[Lysine biosynthesis, DAP aminotransferase pathway, aspartate => lysine (module M00527, complete in this genome)]
Step 1: L-Aspartate => 4-Phospho-L-aspartate. ATP + L-Aspartate <=> ADP + 4-Phospho-L-aspartate (R00480, EC 2.7.2.4). Catalysed by aspartate kinase: lysC (RGRSB_1421).
Step 2: 4-Phospho-L-aspartate => L-Aspartate 4-semialdehyde. L-Aspartate 4-semialdehyde + Orthophosphate + NADP+ <=> 4-Phospho-L-aspartate + NADPH + H+ (R02291, EC 1.2.1.11). Catalysed by aspartate-semialdehyde dehydrogenase: asd (RGRSB_0661).
Step 3: L-Aspartate 4-semialdehyde => (2S,4S)-4-Hydroxy-2,3,4,5-tetrahydrodipicolinate. L-Aspartate 4-semialdehyde + Pyruvate <=> (2S,4S)-4-Hydroxy-2,3,4,5-tetrahydrodipicolinate + H2O (R10147, EC 4.3.3.7). Catalysed by 4-hydroxy-tetrahydrodipicolinate synthase: dapA (RGRSB_0660).
Step 4: (2S,4S)-4-Hydroxy-2,3,4,5-tetrahydrodipicolinate => 2,3,4,5-Tetrahydrodipicolinate. 2,3,4,5-Tetrahydrodipicolinate + NAD+ + H2O <=> (2S,4S)-4-Hydroxy-2,3,4,5-tetrahydrodipicolinate + NADH + H+ (R04198, EC 1.17.1.8). Catalysed by 4-hydroxy-tetrahydrodipicolinate reductase: dapB (RGRSB_0811). Alternatively: 2,3,4,5-Tetrahydrodipicolinate + NADP+ + H2O <=> (2S,4S)-4-Hydroxy-2,3,4,5-tetrahydrodipicolinate + NADPH + H+ (R04199, EC 1.17.1.8). Catalysed by 4-hydroxy-tetrahydrodipicolinate reductase: dapB.
Step 5: 2,3,4,5-Tetrahydrodipicolinate <=> LL-2,6-Diaminoheptanedioate. LL-2,6-Diaminoheptanedioate + 2-Oxoglutarate <=> 2,3,4,5-Tetrahydrodipicolinate + L-Glutamate + H2O (R07613, EC 2.6.1.83). Catalysed by LL-diaminopimelate aminotransferase: RGRSB_0566, RGRSB_1007.
Step 6: LL-2,6-Diaminoheptanedioate <=> meso-2,6-Diaminoheptanedioate (R02735, EC 5.1.1.7). Catalysed by diaminopimelate epimerase: dapF (RGRSB_1574).
Step 7: meso-2,6-Diaminoheptanedioate => L-Lysine. meso-2,6-Diaminoheptanedioate <=> L-Lysine + CO2 (R00451, EC 4.1.1.20). Catalysed by diaminopimelate decarboxylase: lysA (RGRSB_1518).

[Further reactions]
N-Succinyl-2-L-amino-6-oxoheptanedioate <=> N-Succinyl-LL-2,6-diaminoheptanedioate. N-Succinyl-LL-2,6-diaminoheptanedioate + 2-Oxoglutarate <=> N-Succinyl-2-L-amino-6-oxoheptanedioate + L-Glutamate (R04475, EC 2.6.1.17). Catalysed by acetylornithine/N-succinyldiaminopimelate aminotransferase: argD (RGRSB_1154).
meso-2,6-Diaminoheptanedioate => UDP-N-acetylmuramoyl-L-alanyl-gamma-D-glutamyl-meso-2,6-diaminopimelate. ATP + UDP-N-acetylmuramoyl-L-alanyl-D-glutamate + meso-2,6-Diaminoheptanedioate <=> ADP + Orthophosphate + UDP-N-acetylmuramoyl-L-alanyl-gamma-D-glutamyl-meso-2,6-diaminopimelate (R02788, EC 6.3.2.13). Catalysed by UDP-N-acetylmuramoyl-L-alanyl-D-glutamate--2,6-diaminopimelate ligase: murE (RGRSB_0302).
UDP-N-acetylmuramoyl-L-alanyl-gamma-D-glutamyl-meso-2,6-diaminopimelate => UDP-N-acetylmuramoyl-L-alanyl-D-glutamyl-6-carboxy-L-lysyl-D-alanyl-D-alanine. ATP + UDP-N-acetylmuramoyl-L-alanyl-gamma-D-glutamyl-meso-2,6-diaminopimelate + D-Alanyl-D-alanine <=> ADP + Orthophosphate + UDP-N-acetylmuramoyl-L-alanyl-D-glutamyl-6-carboxy-L-lysyl-D-alanyl-D-alanine (R04617, EC 6.3.2.10). Catalysed by UDP-N-acetylmuramoyl-tripeptide--D-alanyl-D-alanine ligase: murF (RGRSB_0217).
L-Homoserine <=> L-Aspartate 4-semialdehyde. L-Homoserine + NAD+ <=> L-Aspartate 4-semialdehyde + NADH + H+ (R01773, EC 1.1.1.3). Catalysed by homoserine dehydrogenase: thrA (RGRSB_0949).
L-Homoserine <=> L-Aspartate 4-semialdehyde. L-Homoserine + NADP+ <=> L-Aspartate 4-semialdehyde + NADPH + H+ (R01775, EC 1.1.1.3). Catalysed by homoserine dehydrogenase: thrA.

[Compounds on the reference map, across all species]
Acetyl-CoA; 2-Oxoglutarate; L-Lysine; L-Aspartate; L-Homoserine; 2-Oxoadipate; L-Aspartate 4-semialdehyde; N6-(L-1,3-Dicarboxypropyl)-L-lysine; LL-2,6-Diaminoheptanedioate; meso-2,6-Diaminoheptanedioate; L-2-Aminoadipate; (R)-2-Hydroxybutane-1,2,4-tricarboxylate; 4-Phospho-L-aspartate; L-2-Amino-6-oxoheptanedioate; 2,3,4,5-Tetrahydrodipicolinate; (Z)-But-1-ene-1,2,4-tricarboxylate; L-2-Aminoadipate 6-semialdehyde; N6-Acetyl-LL-2,6-diaminoheptanedioate; N-Succinyl-LL-2,6-diaminoheptanedioate; N-Succinyl-2-L-amino-6-oxoheptanedioate; UDP-N-acetylmuramoyl-L-alanyl-gamma-D-glutamyl-meso-2,6-diaminopimelate; UDP-N-acetylmuramoyl-L-alanyl-D-glutamyl-6-carboxy-L-lysyl-D-alanyl-D-alanine; alpha-Aminoadipoyl-S-acyl enzyme; N-Acetyl-L-2-amino-6-oxopimelate; L-2-Aminoadipate adenylate; Homoisocitrate; L-Pyrrolysine; LysW-gamma-L-alpha-aminoadipate; LysW-gamma-L-alpha-aminoadipyl 6-phosphate; LysW-gamma-L-alpha-aminoadipate 6-semialdehyde; LysW-gamma-L-lysine; (2S,4S)-4-Hydroxy-2,3,4,5-tetrahydrodipicolinate; (2R,3R)-3-Methylornithine; (2R,3R)-3-Methylornithinyl-N6-lysine; (2R,3R)-3-Methylglutamyl-5-semialdehyde-N6-lysine

[Modules complete in this genome]
Lysine biosynthesis, DAP aminotransferase pathway, aspartate => lysine (M00527)

[Related pathways]
Glycolysis / Gluconeogenesis; Citrate cycle (TCA cycle); Alanine, aspartate and glutamate metabolism; Glycine, serine and threonine metabolism; Lysine degradation; Peptidoglycan biosynthesis; Pyruvate metabolism
